L-tyrosine biosynthesis in Pasteurella testudinis DSM 23072

Class: Amino-acid biosynthesis. Proteins placed by automatic annotation (unreviewed entries).

Other members. Genes: SAMN05660772_01891 (A0A1W1UKJ2)
